Organism: Sphingomonas baiyangensis. Proteins placed by automatic annotation (unreviewed entries).

Member: thymidylate synthase (EC 2.1.1.45). Genes: thyA (FBR43_09715, A0A4U1L4B7)
  dUMP + (6R)-5,10-methylene-5,6,7,8-tetrahydrofolate = 7,8-dihydrofolate + dTMP [RHEA:12104]

Pathway: dTTP biosynthesis (pyrimidine metabolism) in Sphingomonas baiyangensis.
